Amino acid metabolism > biosynthesis > shikimate family > tryptophan > phosphoribosyanthranilate isomerase
Helianthus annuus, MapMan bin assignment (PLAZA 5.0)

Identifier: 4.1.5.3.3
Parent bin: Amino acid metabolism > biosynthesis > shikimate family > tryptophan

Genes assigned to this bin (2):
- HanXRQChr08g0222401
- HanXRQChr10g0286871
